Ubiquinone biosynthesis in Acinetobacter calcoaceticus

Class: Cofactor biosynthesis. Proteins placed by automatic annotation (unreviewed entries).

Member: chorismate lyase (EC 4.1.3.40). Genes: ubiC (EC844_11278, A0A4R1XWG2)
  chorismate = 4-hydroxybenzoate + pyruvate [RHEA:16505]
Member: 4-hydroxybenzoate polyprenyltransferase (EC 2.5.1.39). Genes: ubiA (EC844_11279, A0A4R1XS13)
  all-trans-octaprenyl diphosphate + 4-hydroxybenzoate = 4-hydroxy-3-(all-trans-octaprenyl)benzoate + diphosphate [RHEA:27782]
Member: 2-methoxy-6-polyprenyl-1,4-benzoquinol methylase (EC 2.1.1.201); demethylmenaquinone methyltransferase (EC 2.1.1.163). Genes: ubiE (EC844_101208, A0A4R1Y1G0)
  a 2-methoxy-6-(all-trans-polyprenyl)benzene-1,4-diol + S-adenosyl-L-methionine = a 5-methoxy-2-methyl-3-(all-trans-polyprenyl)benzene-1,4-diol + S-adenosyl-L-homocysteine + H(+) [RHEA:28286]
  a 2-demethylmenaquinol + S-adenosyl-L-methionine = a menaquinol + S-adenosyl-L-homocysteine + H(+) [RHEA:42640]
Member: 3-demethylubiquinol 3-O-methyltransferase (EC 2.1.1.64); 2-polyprenyl-6-hydroxyphenol methylase (EC 2.1.1.222). Genes: ubiG (EC844_11819, A0A4R1XXB5)
  a 3-demethylubiquinol + S-adenosyl-L-methionine = a ubiquinol + S-adenosyl-L-homocysteine + H(+) [RHEA:44380]
  a 3-(all-trans-polyprenyl)benzene-1,2-diol + S-adenosyl-L-methionine = a 2-methoxy-6-(all-trans-polyprenyl)phenol + S-adenosyl-L-homocysteine + H(+) [RHEA:31411]
Member: 3-demethoxyubiquinol 3-hydroxylase (EC 1.14.99.60). Genes: coq7 (EC844_11387, A0A4R1XQE0)
  a 5-methoxy-2-methyl-3-(all-trans-polyprenyl)benzene-1,4-diol + AH2 + O2 = a 3-demethylubiquinol + A + H2O [RHEA:50908]
Other members. Genes: EC844_102157 (A0A4R1Y133), EC844_102158 (A0A4R1Y430)
